A KEGG organism pathway
Organism: Dysosmobacter welbionis (Prokaryotes > Bacteria > Clostridia > Dysosmobacter)
The steps and any description are KEGG's general ones. This genome's genes are matched to them by orthology.

Reactions
  Propanoyl-CoA <=> Propenoyl-CoA. Electron-transferring flavoprotein + Propanoyl-CoA <=> Reduced electron-transferring flavoprotein + Propenoyl-CoA (R04432, EC 1.3.8.1). Catalysed by butyryl-CoA dehydrogenase: EIO64_09500, EIO64_16230.
  Oxaloacetate + Propanoyl-CoA <=> 2-Methylcitrate. 2-Methylcitrate + CoA <=> Propanoyl-CoA + Oxaloacetate + H2O (R00931, EC 2.3.3.5). Catalysed by 2-methylcitrate synthase: EIO64_09165.
  Propanoyl-CoA => 2-Oxobutanoate. 2 Oxidized ferredoxin + 2-Oxobutanoate + CoA <=> 2 Reduced ferredoxin + Propanoyl-CoA + CO2 + 2 H+ (R01199, EC 1.2.7.1). Catalysed by pyruvate ferredoxin oxidoreductase alpha subunit: porA (EIO64_15955); pyruvate ferredoxin oxidoreductase beta subunit: EIO64_15950; pyruvate ferredoxin oxidoreductase gamma subunit: EIO64_15965.
  Propanoyl phosphate <=> Propanoyl-CoA. Propanoyl-CoA + Orthophosphate <=> Propanoyl phosphate + CoA (R00921, EC 2.3.1.8). Catalysed by phosphate acetyltransferase: pta (EIO64_09670).
  Thiamin diphosphate + 2-Oxobutanoate => 2-(alpha-Hydroxypropyl)thiamine diphosphate. 2-Oxobutanoate + Thiamin diphosphate <=> 2-(alpha-Hydroxypropyl)thiamine diphosphate + CO2 (R10996, EC 1.2.4.4). Catalysed by 2-oxoisovalerate dehydrogenase E1 component: EIO64_00840.
  2-(alpha-Hydroxypropyl)thiamine diphosphate + Enzyme N6-(lipoyl)lysine <=> Enzyme N6-(S-propyldihydrolipoyl)lysine + Thiamin diphosphate (R10997, EC 1.2.4.4). Catalysed by 2-oxoisovalerate dehydrogenase E1 component: EIO64_00840.
  Enzyme N6-(dihydrolipoyl)lysine => Enzyme N6-(lipoyl)lysine. Enzyme N6-(dihydrolipoyl)lysine + NAD+ <=> Enzyme N6-(lipoyl)lysine + NADH + H+ (R07618, EC 1.8.1.4). Catalysed by dihydrolipoyl dehydrogenase: lpdA (EIO64_00835), lpdA (EIO64_11530), lpdA (EIO64_13280).
  Propanoate <=> Propanoyl-CoA. Acetyl-CoA + Propanoate <=> Acetate + Propanoyl-CoA (R00928, EC 2.8.3.1). Catalysed by propionate CoA-transferase: EIO64_09510.
  Propanoate <=> Propanoyl phosphate. ATP + Propanoate <=> ADP + Propanoyl phosphate (R01353, EC 2.7.2.1). Catalysed by acetate kinase: EIO64_01625.
  Acetyl-CoA => Malonyl-CoA. ATP + Acetyl-CoA + HCO3- <=> ADP + Orthophosphate + Malonyl-CoA (R00742, EC 6.4.1.2). Catalysed by acetyl-CoA carboxylase, biotin carboxylase subunit: accC (EIO64_13335); acetyl-CoA carboxylase carboxyl transferase subunit alpha: EIO64_13325; acetyl-CoA carboxylase carboxyl transferase subunit beta: accD (EIO64_13330); acetyl-CoA carboxylase biotin carboxyl carrier protein: EIO64_13340.
  Glycerone phosphate => Methylglyoxal. Glycerone phosphate <=> Methylglyoxal + Orthophosphate (R01016, EC 4.2.3.3). Catalysed by methylglyoxal synthase: EIO64_10205.
  (S)-Lactate <=> Lactoyl-CoA. Lactoyl-CoA + Propanoate <=> (S)-Lactate + Propanoyl-CoA (R01449, EC 2.8.3.1). Catalysed by propionate CoA-transferase: EIO64_09510.

This pathway is Propanoate metabolism - Dysosmobacter welbionis.
KEGG pathway obj00640
Class: Metabolism > Carbohydrate metabolism
